Pathway: Lipopolysaccharide biosynthesis - Maridesulfovibrio hydrothermalis
KEGG pathway dhy00540
Organism: Maridesulfovibrio hydrothermalis (Prokaryotes > Bacteria > Thermodesulfobacteriota > Maridesulfovibrio)
The steps and any description are KEGG's general ones. This genome's genes are matched to them by orthology.
Only part of this genome's gene assignments is listed here.
Class: Metabolism > Glycan biosynthesis and metabolism

[KDO2-lipid A biosynthesis, Raetz pathway, LpxL-LpxM type (module M00060, partly present)]
1. UDP-N-acetyl-alpha-D-glucosamine => UDP-3-O-(3-hydroxytetradecanoyl)-N-acetylglucosamine. (3R)-3-Hydroxytetradecanoyl-[acyl-carrier protein] + UDP-N-acetyl-alpha-D-glucosamine <=> Acyl-carrier protein + UDP-3-O-(3-hydroxytetradecanoyl)-N-acetylglucosamine (R04567, EC 2.3.1.129). Catalysed by UDP-N-acetylglucosamine acyltransferase: lpxA (DESAM_10061).
2. UDP-3-O-(3-hydroxytetradecanoyl)-N-acetylglucosamine => UDP-3-O-(3-hydroxytetradecanoyl)-D-glucosamine. UDP-3-O-(3-hydroxytetradecanoyl)-N-acetylglucosamine + H2O <=> UDP-3-O-(3-hydroxytetradecanoyl)-D-glucosamine + Acetate (R04587, EC 3.5.1.108). Catalysed by UDP-3-O-[3-hydroxymyristoyl] N-acetylglucosamine deacetylase: lpxC (DESAM_22699).
3. UDP-3-O-(3-hydroxytetradecanoyl)-D-glucosamine => UDP-2,3-bis(3-hydroxytetradecanoyl)glucosamine. UDP-3-O-(3-hydroxytetradecanoyl)-D-glucosamine + (3R)-3-Hydroxytetradecanoyl-[acyl-carrier protein] <=> UDP-2,3-bis(3-hydroxytetradecanoyl)glucosamine + Acyl-carrier protein (R04550, EC 2.3.1.191). Catalysed by UDP-3-O-[3-hydroxymyristoyl] glucosamine N-acyltransferase: lpxD (DESAM_10059).
4. UDP-2,3-bis(3-hydroxytetradecanoyl)glucosamine => Lipid X. UDP-2,3-bis(3-hydroxytetradecanoyl)glucosamine + H2O <=> UMP + Lipid X (R04549, EC 3.6.1.54). Catalysed by UDP-2,3-diacylglucosamine hydrolase: DESAM_10062.
5. UDP-2,3-bis(3-hydroxytetradecanoyl)glucosamine + Lipid X => Lipid A disaccharide. UDP-2,3-bis(3-hydroxytetradecanoyl)glucosamine + Lipid X <=> UDP + Lipid A disaccharide (R04606, EC 2.4.1.182). Catalysed by lipid-A-disaccharide synthase: lpxB (DESAM_21663).
6. Lipid A disaccharide => 2,3,2'3'-Tetrakis(3-hydroxytetradecanoyl)-D-glucosaminyl-1,6-beta-D-glucosamine 1,4'-bisphosphate. ATP + Lipid A disaccharide <=> ADP + 2,3,2'3'-Tetrakis(3-hydroxytetradecanoyl)-D-glucosaminyl-1,6-beta-D-glucosamine 1,4'-bisphosphate (R04657, EC 2.7.1.130). Catalysed by tetraacyldisaccharide 4'-kinase: lpxK (DESAM_21499).
7. 2,3,2'3'-Tetrakis(3-hydroxytetradecanoyl)-D-glucosaminyl-1,6-beta-D-glucosamine 1,4'-bisphosphate => 3-Deoxy-D-manno-octulosonyl-lipid IV(A). 2,3,2'3'-Tetrakis(3-hydroxytetradecanoyl)-D-glucosaminyl-1,6-beta-D-glucosamine 1,4'-bisphosphate + CMP-3-deoxy-D-manno-octulosonate <=> 3-Deoxy-D-manno-octulosonyl-lipid IV(A) + CMP (R04658, EC 2.4.99.12). Catalysed by 3-deoxy-D-manno-octulosonic-acid transferase: DESAM_21657.
8. 3-Deoxy-D-manno-octulosonyl-lipid IV(A) => KDO2-lipid IVA. 3-Deoxy-D-manno-octulosonyl-lipid IV(A) + CMP-3-deoxy-D-manno-octulosonate <=> KDO2-lipid IVA + CMP (R05074, EC 2.4.99.13). Catalysed by 3-deoxy-D-manno-octulosonic-acid transferase: DESAM_21657.
9. KDO2-lipid IVA => Lauroyl-KDO2-lipid IV(A). Reaction R05146.
10. Lauroyl-KDO2-lipid IV(A) => KDO2-lipid A. Reaction R05075.

[Further reactions]
  3-Deoxy-D-manno-octulosonyl-lipid IV(A) + CMP-3-deoxy-D-manno-octulosonate <=> Di[3-deoxy-D-manno-octulosonyl]-lipid IV(A) + CMP (R06285, EC 2.4.99.13). Catalysed by 3-deoxy-D-manno-octulosonic-acid transferase: DESAM_21657.

[Other genes on the map]
  DESAM_20345: Glycosyl transferase family 9 [K02843; EC 2.4.99.24]
